Amino Acid Metabolism in Tessaracoccus oleiagri CGMCC 1 9159
Subsystem of EMBL GEMs Tessaracoccus oleiagri CGMCC 1 9159, a genome-scale metabolic model of Tessaracoccus oleiagri CGMCC 1 9159. It holds 3 reactions and 4 genes.
The model file names no subsystems; reactions are grouped by the subsystem or pathway that their identifiers have in BiGG, VMH, KEGG or MetaCyc, so a group may be only a fragment of its pathway.

1. L-alanine dehydrogenase, EC 1.4.1.1
   L-Alanine + H2O + NAD+ → H+ + NADH + Ammonium + Pyruvate  (cytosol)
   Genes: WP_093249779.1

2. PUTA3, EC 1.2.1.88
   L-Glutamate 5-semialdehyde + H2O + NAD+ → L-Glutamate + 2 H+ + NADH  (cytosol)
   Genes: WP_093253367.1

3. Ornithine transacetylase, EC 2.3.1.35
   N2-Acetyl-L-ornithine + L-Glutamate ⇌ N-Acetyl-L-glutamate + Ornithine  (cytosol)
   Genes: WP_093249615.1 or WP_093253755.1

Genes: WP_093249779.1, WP_093249615.1, WP_093253755.1, WP_093253367.1